EMBL GEMs Hydrocarboniphaga effusa AP103: Folate Metabolism
Organism: Hydrocarboniphaga effusa AP103
10 reactions and 10 genes.
The model file names no subsystems; reactions are grouped by the subsystem or pathway that their identifiers have in BiGG, VMH, KEGG or MetaCyc, so a group may be only a fragment of its pathway.

1. Folate reductase, EC 1.5.1.3
   NADPH + Folate -> 7,8-Dihydrofolate + NADP+  (cytosol)
   Genes: WP_007185903.1

2. Glycolaldehyde dehydrogenase, EC 1.2.1.21
   Glycolaldehyde + H2O + NAD+ -> Glycolate + 2 H+ + NADH  (cytosol)
   Genes: WP_007184511.1 or WP_007184695.1 or WP_007184810.1

3. 2-amino-4-hydroxy-6-hydroxymethyldihydropteridine diphosphokinase
   ATP + 2 Amino 4 hydroxy 6 hydroxymethyl 7 8 dihydropteridine -> AMP + H+ + 2 Amino 4 hydroxy 6 hydroxymethyl 7 8 dihydropteridine diphosphate  (cytosol)

4. Dihydropteroate synthase, EC 2.5.1.15
   4-Aminobenzoate + 2 Amino 4 hydroxy 6 hydroxymethyl 7 8 dihydropteridine diphosphate -> Dihydropteroate + Diphosphate  (cytosol)
   Genes: WP_007183355.1

5. Methylenetetrahydrofolate dehydrogenase (NADP), EC 1.5.1.5
   5,10-Methylenetetrahydrofolate + NADP+ <-> 5,10-Methenyltetrahydrofolate + NADPH  (cytosol)
   Genes: WP_007186387.1

6. Methenyltetrahydrofolate cyclohydrolase, EC 3.5.4.9
   H2O + 5,10-Methenyltetrahydrofolate <-> 10-Formyltetrahydrofolate + H+  (cytosol)
   Genes: WP_007186387.1

7. Formyltetrahydrofolate deformylase, EC 3.5.1.10
   10-Formyltetrahydrofolate + H2O -> Formate + H+ + 5,6,7,8-Tetrahydrofolate  (cytosol)
   Genes: WP_083844556.1

8. Tetrahydrofolate aminomethyltransferase, EC 2.1.2.10
   H2O + 5,10-Methenyltetrahydrofolate -> 5-Formyltetrahydrofolate + H+  (cytosol)
   Genes: WP_007185997.1

9. Aminomethyltransferase, EC 2.1.2.10
   5-Formyltetrahydrofolate + H+ -> H2O + 5,10-Methenyltetrahydrofolate  (cytosol)
   Genes: WP_040454387.1

10. 5 10 methylenetetrahydrofolatereductase  NADPH, EC 1.5.1.20
   2 H+ + 5,10-Methylenetetrahydrofolate + NADPH -> 5-Methyltetrahydrofolate + NADP+  (cytosol)
   Genes: WP_007184715.1